One subsystem of Gut microbiome atlas model msp_1360, a genome-scale metabolic model of unclassified Coprobacter (metagenomic species pangenome msp_1360): 8 reactions.
The model file names no subsystems; reactions are grouped by the subsystem or pathway that their identifiers have in BiGG, VMH, KEGG or MetaCyc, so a group may be only a fragment of its pathway.

1. ATP:4-amino-5-hydroxymethyl-2-methylpyrimidine 5-phosphotransferase, EC 2.7.1.49
   ATP + Toxopyrimidine -> ADP + 4-Amino-5-phosphomethyl-2-methylpyrimidine  (cytosol)

2. ATP:4-amino-2-methyl-5-phosphomethylpyrimidine phosphotransferase, EC 2.7.4.7
   ATP + 4-Amino-5-phosphomethyl-2-methylpyrimidine <-> ADP + 4-Amino-2-methyl-5-diphosphomethylpyrimidine  (cytosol)

3. 2-Methyl-4-amino-5-hydroxymethylpyrimidine-diphosphate:4-methyl-5-, EC 2.5.1.3
   H+ + 4-Methyl-5--2-phosphoethyl-thiazole + 4-Amino-2-methyl-5-diphosphomethylpyrimidine <-> PPi + Thiamine phosphate  (cytosol)

4. ATP:thiamin-phosphate phosphotransferase, EC 2.7.4.16
   ATP + Thiamine phosphate <-> ADP + TPP  (cytosol)

5. Thiamin diphosphate phosphohydrolase, EC 3.6.1.15
   H2O + TPP -> Phosphate + H+ + Thiamine phosphate  (cytosol)

6. thiamin phosphatase, extracellular, EC 3.1.3.-, 3.1.3.2
   H2O + Thiamine phosphate -> Phosphate + H+ + Thiamin  (cytosol)

7. ATP:4-methyl-5-(2-hydroxyethyl)-thiazole 2-phosphotransferase, EC 2.7.1.50
   ATP + 4-Methyl-5--2-hydroxyethyl-thiazole -> ADP + 4-Methyl-5--2-phosphoethyl-thiazole  (cytosol)

8. 1-Deoxy-D-xylulose-5-phosphate pyruvate-lyase (carboxylating), EC 2.2.1.7
   Pyruvate + H+ + Glyceraldehyde3-phosphate -> CO2 + 1-deoxy-D-xylulose5-phosphate  (cytosol)

Subsystem: Thiamine metabolism